MapMan bin: Protein translocation > chloroplast > inner envelope TIC translocation system > TIC-20 complex > component Tic214
Species: Ananas comosus
Database: MapMan bin assignment (PLAZA 5.0)
Identifier: 23.1.3.1.2
Parent bin: Protein translocation > chloroplast > inner envelope TIC translocation system > TIC-20 complex

Genes assigned to this bin (3):
- Aco024828
- Aco024829
- Aco025953
